Organism: Ananas comosus
Source: MapMan bin assignment (PLAZA 5.0)

Genes assigned to this bin (3):
- Aco006802
- LOC109716343 (BTB/POZ domain-containing protein POB1)
- LOC109709776 (BTB/POZ domain-containing protein POB1-like)

MapMan bin: Protein homeostasis > ubiquitin-proteasome system > ubiquitin-fold protein conjugation > Cullin-based ubiquitylation complexes > CUL3-BTB E3 ubiquitin ligase complexes > BTB/POZ substrate adaptor activities > substate adaptor (LRB)
Identifier: 19.2.2.8.2.2.2
Parent bin: Protein homeostasis > ubiquitin-proteasome system > ubiquitin-fold protein conjugation > Cullin-based ubiquitylation complexes > CUL3-BTB E3 ubiquitin ligase complexes > BTB/POZ substrate adaptor activities
